Pathway: Nitrogen metabolism - Haemophilus pittmaniae
KEGG pathway hpit00910
Organism: Haemophilus pittmaniae (Prokaryotes > Bacteria > other Gammaproteobacteria > Haemophilus)
Genes are placed on KEGG's reference pathway by orthology. The organism may not use every step.
Class: Metabolism > Energy metabolism

The biological process of the nitrogen cycle is a complex interplay among different microorganisms catalyzing different reactions, where nitrogen is found in various oxidation states ranging from +5 in nitrate to -3 in ammonia. The core nitrogen cycle involves four reduction pathways and two oxidation pathways. Nitrogen fixation is the process of reducing atmospheric molecular nitrogen to ammonia, a biologically useful reduced form incorporated into amino acids and other vital compounds. The ability of fixing atmospheric nitrogen by the nitrogenase enzyme complex is present in restricted prokaryotes (diazotrophs). The other reduction pathways are assimilatory nitrate reduction and dissimilatory nitrate reduction both for conversion to ammonia, and denitrification. Denitrification is a respiration in which nitrate or nitrite is reduced as a terminal electron acceptor under low oxygen or anoxic conditions, producing gaseous nitrogen compounds (N2, NO and N2O) to the atmosphere. The two oxidation pathways are nitrification and anaerobic ammonium oxidation (anammox). Nitrification is the oxidation of ammonia (NH3) with oxygen into nitrite followed by the oxidation of nitrite into nitrate. The first step is performed by ammonia-oxidizing microorganisms (e.g., Nitrosomonas and Nitrosococcus) and the second step by nitrite-oxidizing microorganisms (e.g., Nitrobacter). Anammox is a biochemical process of oxidizing ammonium (NH4+) into dinitrogen gas (N2) using nitrite as an electron acceptor. It occurs in the anammoxosome, a membrane bound compartment inside the cytoplasm, of anammox bacteria (e.g., Planctomycetes).

Denitrification, nitrate => nitrogen (module M00529, partly present):
1) Nitrate <=> Nitrite. Nitrite + Acceptor + H2O <=> Nitrate + Reduced acceptor (R00798, EC 1.7.99.-). Catalysed by nitrate reductase (cytochrome): napA (NCTC13334_00931); nitrate reductase (cytochrome), electron transfer subunit: napB (NCTC13334_00928).
* Alternative to step 1: Nitrate => Nitrite. 2 Ferrocytochrome + Nitrate <=> 2 Ferricytochrome + Nitrite + H2O (R03071, EC 1.9.6.1). Catalysed by nitrate reductase (cytochrome): napA.
2) Nitrite => Nitric oxide. Nitric oxide + H2O + Ferricytochrome c <=> Nitrite + Ferrocytochrome c + H+ (R00783, EC 1.7.2.1). Catalysed by nitrite reductase (NO-forming): aniA (NCTC13334_01960). Alternatively: Nitric oxide + H2O + Oxidized azurin <=> Nitrite + Reduced azurin + H+ (R00785, EC 1.7.2.1). Catalysed by nitrite reductase (NO-forming): aniA.
3) Nitric oxide => Nitrous oxide. Reaction R00294. No gene is listed for this step.
4) Nitrous oxide => Nitrogen. Reaction R02804. No gene is listed for this step.

Further reactions:
* Nitrite => Ammonia. Ammonia + 2 H2O + 6 Ferricytochrome c <=> Nitrite + 6 Ferrocytochrome c + 6 H+ (R05712, EC 1.7.2.2). Catalysed by nitrite reductase (cytochrome c-552): nrfA (NCTC13334_00029).
* Carbamoyl phosphate => Carbamate. ATP + Carbamate <=> ADP + Carbamoyl phosphate (R01395, EC 2.7.2.2). Catalysed by carbamate kinase: arcC1 (NCTC13334_00794).
* Ammonia => L-Glutamine. ATP + L-Glutamate + Ammonia <=> ADP + Orthophosphate + L-Glutamine (R00253, EC 6.3.1.2). Catalysed by glutamine synthetase: glnA (NCTC13334_00194).
* L-Glutamate <=> Ammonia. L-Glutamate + NADP+ + H2O <=> 2-Oxoglutarate + Ammonia + NADPH + H+ (R00248, EC 1.4.1.4). Catalysed by glutamate dehydrogenase (NADP+): gdhA (NCTC13334_01044).
* CO2 => HCO3-. HCO3- + H+ <=> CO2 + H2O (R10092, EC 4.2.1.1). Catalysed by carbonic anhydrase: can (NCTC13334_01731); carbonic anhydrase: cah (NCTC13334_00738).
* Hydroxylamine => Ammonia. Ammonia + NAD+ + H2O <=> Hydroxylamine + NADH + H+ (R00143, EC 1.7.99.1). Catalysed by hydroxylamine reductase: hcp (NCTC13334_00792).
